Cell cycle organisation > mitosis and meiosis > chromatin condensation > condensin I complex > component CAP-H
Ceratophyllum demersum, MapMan bin assignment (PLAZA 5.0)

Identifier: 13.3.1.2.3
Parent bin: Cell cycle organisation > mitosis and meiosis > chromatin condensation > condensin I complex

Genes assigned to this bin (1):
- CDE09G1127
